Organism: Glycomyces buryatensis. Proteins placed by automatic annotation (unreviewed entries).

Sub-pathway: L-seryl-tRNA(Sec) from L-serine and tRNA(Sec)
Step 1 of 1: serine--tRNA ligase (EC 6.1.1.11). Genes: serS (FAB82_09240, A0A4S8QFH9)
  tRNA(Sec) + L-serine + ATP = L-seryl-tRNA(Sec) + AMP + diphosphate + H(+) [RHEA:42580]
  tRNA(Ser) + L-serine + ATP = L-seryl-tRNA(Ser) + AMP + diphosphate + H(+) [RHEA:12292]

Pathway: selenocysteinyl-tRNA(Sec) biosynthesis (aminoacyl-trna biosynthesis) in Glycomyces buryatensis.
